Organism: Peucedramus taeniatus. Proteins placed by automatic annotation (unreviewed entries).

Other members. Genes: Phka2_1 (PEUTAE_R15472, A0A852FDJ9), Phka2_0 (PEUTAE_R10809, A0A852FNX2), Phkb (PEUTAE_R11394, A0A852FVW9)

Pathway: glycogen metabolism (glycan biosynthesis) in Peucedramus taeniatus.
